Vesicle trafficking > multi-pathway trafficking regulation > vesicle tethering > RAB-GTPase activities > C-class RAB GTPase
Physcomitrium patens, MapMan bin assignment (MapMan store resource 542)

Identifier: 22.5.2.1.3
Parent bin: Vesicle trafficking > multi-pathway trafficking regulation > vesicle tethering > RAB-GTPase activities

Genes assigned to this bin (6):
- pp3c10_2770v3.1
- pp3c16_12190v3.1
- pp3c1_26930v3.1
- pp3c27_4610v3.1
- pp3c2_19550v3.1
- pp3c5_3390v3.1
